# Glycosphingolipid biosynthesis - lacto and neolacto series - Cyanistes caeruleus (blue tit)
KEGG pathway ccae00601
Organism: Cyanistes caeruleus (blue tit) (Eukaryotes > Animals > Birds > Passeriformes)
The steps and any description are KEGG's general ones. This genome's genes are matched to them by orthology.
Class: Metabolism > Glycan biosynthesis and metabolism

## Glycosphingolipid biosynthesis, lacto-series, LacCer => Lc4Cer (module M00070, complete in this genome)
Step 1: Lactosylceramide => Lc3Cer. UDP-N-acetyl-D-glucosamine + Lactosylceramide <=> UDP + Lc3Cer (R05971, EC 2.4.1.206). Catalysed by beta-1,3-N-acetylglucosaminyltransferase 5: B3GNT5 (111933377).
Step 2: Lc3Cer => Lc4Cer. UDP-D-galactose + Lc3Cer <=> UDP + Lc4Cer (R06006, EC 2.4.1.86). Catalysed by beta-1,3-galactosyltransferase 5: B3GALT5 (111929113); beta-1,3-galactosyltransferase 1: B3GALT1 (111932126); beta-1,3-galactosyltransferase 2: B3GALT2 (111932694).

## Further reactions
Lc3Cer => Paragloboside. UDP-D-galactose + Lc3Cer <=> UDP + Paragloboside (R05977, EC 2.4.1.275, 2.4.1.-). Catalysed by beta-1,4-galactosyltransferase 1: B4GALT1 (111941228); beta-1,4-galactosyltransferase 2: B4GALT2 (111933140); beta-1,4-galactosyltransferase 3: 111939118; beta-1,4-galactosyltransferase 4: B4GALT4 (111939072).
Lc4Cer => 3'-isoLM1. CMP-N-acetylneuraminate + Lc4Cer <=> CMP + 3'-isoLM1 (R06153, EC 2.4.3.6). Catalysed by N-acetyllactosaminide alpha-2,3-sialyltransferase (sialyltransferase 6): ST3GAL3 (111933145); beta-galactoside alpha-2,3-sialyltransferase (sialyltransferase 4C): ST3GAL4 (111939375).
IV2Fuc-Lc4Cer => Type IA glycolipid. UDP-N-acetyl-D-galactosamine + IV2Fuc-Lc4Cer <=> UDP + Type IA glycolipid (R06167, EC 2.4.1.40). Catalysed by histo-blood group ABO system transferase: 111940162.
IV2Fuc-Lc4Cer => Type IB glycolipid. UDP-D-galactose + IV2Fuc-Lc4Cer <=> UDP + Type IB glycolipid (R06168, EC 2.4.1.37). Catalysed by histo-blood group ABO system transferase: 111940162.
Paragloboside => nLc5Cer. UDP-N-acetyl-D-glucosamine + Paragloboside <=> UDP + nLc5Cer (R05975, EC 2.4.1.149). Catalysed by N-acetyllactosaminide beta-1,3-N-acetylglucosaminyltransferase: B3GNT2 (111926547); beta-1,3-N-acetylglucosaminyltransferase 4: B3GNT4 (111936404).
nLc5Cer => nLc6Cer. UDP-D-galactose + nLc5Cer <=> UDP + nLc6Cer (R06033, EC 2.4.1.-). Catalysed by beta-1,4-galactosyltransferase 1: B4GALT1; beta-1,4-galactosyltransferase 3: 111939118; beta-1,4-galactosyltransferase 4: B4GALT4.
nLc6Cer => nLc7Cer. UDP-N-acetyl-D-glucosamine + nLc6Cer <=> UDP + nLc7Cer (R05974, EC 2.4.1.149). Catalysed by N-acetyllactosaminide beta-1,3-N-acetylglucosaminyltransferase: B3GNT2.
VI2Fuc-nLc6 => (Gal)3 (Glc)1 (GlcNAc)2 (LFuc)2 (Cer)1. GDP-L-fucose + VI2Fuc-nLc6 <=> GDP + G00081 (R06076, EC 2.4.1.152). Catalysed by 4-galactosyl-N-acetylglucosaminide 3-alpha-L-fucosyltransferase: FUT9 (111925714); galactoside alpha-1,3-fucosyltransferase 4: FUT4 (111924543).
(Gal)3 (Glc)1 (GlcNAc)2 (LFuc)2 (Cer)1 => Trifucosyl Lewis y. GDP-L-fucose + G00081 <=> GDP + Trifucosyl Lewis y (R06227, EC 2.4.1.152, 2.4.1.-). Catalysed by 4-galactosyl-N-acetylglucosaminide 3-alpha-L-fucosyltransferase: FUT9; galactoside alpha-1,3-fucosyltransferase 4: FUT4.
VI2Fuc-nLc6 => (Gal)4 (Glc)1 (GlcNAc)2 (LFuc)1 (Cer)1. UDP-D-galactose + VI2Fuc-nLc6 <=> UDP + G00083 (R06190, EC 2.4.1.37). Catalysed by histo-blood group ABO system transferase: 111940162.
VI2Fuc-nLc6 => (Gal)3 (GalNAc)1 (Glc)1 (GlcNAc)2 (LFuc)1 (Cer)1. UDP-N-acetyl-D-galactosamine + VI2Fuc-nLc6 <=> UDP + G00072 (R06193, EC 2.4.1.40). Catalysed by histo-blood group ABO system transferase: 111940162.
nLc6Cer => VI3NeuAc-nLc6Cer. CMP-N-acetylneuraminate + nLc6Cer <=> CMP + VI3NeuAc-nLc6Cer (R06037, EC 2.4.3.6). Catalysed by N-acetyllactosaminide alpha-2,3-sialyltransferase (sialyltransferase 10): ST3GAL6 (111939731).
nLc6Cer => V3Fuc-nLc6Cer. GDP-L-fucose + nLc6Cer <=> GDP + V3Fuc-nLc6Cer (R06038, EC 2.4.1.152, 2.4.1.-). Catalysed by 4-galactosyl-N-acetylglucosaminide 3-alpha-L-fucosyltransferase: FUT9; galactoside alpha-1,3-fucosyltransferase 4: FUT4.
V3Fuc-nLc6Cer => V3Fuc,III3Fuc-nLc6Cer. GDP-L-fucose + V3Fuc-nLc6Cer <=> GDP + V3Fuc,III3Fuc-nLc6Cer (R06221, EC 2.4.1.152, 2.4.1.-). Catalysed by 4-galactosyl-N-acetylglucosaminide 3-alpha-L-fucosyltransferase: FUT9; galactoside alpha-1,3-fucosyltransferase 4: FUT4.
nLc6Cer => (Gal)3 (Glc)1 (GlcNAc)3 (Cer)1. UDP-N-acetyl-D-glucosamine + nLc6Cer <=> UDP + G00077 (R06189, EC 2.4.1.150). Catalysed by N-acetyllactosaminide beta-1,6-N-acetylglucosaminyltransferase: GCNT2 (111923931).
nLc6Cer => III3Fuc-nLc6Cer. GDP-L-fucose + nLc6Cer <=> GDP + III3Fuc-nLc6Cer (R06230, EC 2.4.1.152, 2.4.1.-). Catalysed by 4-galactosyl-N-acetylglucosaminide 3-alpha-L-fucosyltransferase: FUT9; galactoside alpha-1,3-fucosyltransferase 4: FUT4.
IV2Fuc-nLc4Cer => Type II B antigen. UDP-D-galactose + IV2Fuc-nLc4Cer <=> UDP + Type II B antigen (R06029, EC 2.4.1.37). Catalysed by histo-blood group ABO system transferase: 111940162.
IV2Fuc-nLc4Cer => III3,IV2Fuc-nLc4Cer. GDP-L-fucose + IV2Fuc-nLc4Cer <=> GDP + III3,IV2Fuc-nLc4Cer (R06095, EC 2.4.1.152, 2.4.1.-). Catalysed by 4-galactosyl-N-acetylglucosaminide 3-alpha-L-fucosyltransferase: FUT9; galactoside alpha-1,3-fucosyltransferase 4: FUT4.
IV2Fuc-nLc4Cer => Type II A antigen. UDP-N-acetyl-D-galactosamine + IV2Fuc-nLc4Cer <=> UDP + Type II A antigen (R06187, EC 2.4.1.40). Catalysed by histo-blood group ABO system transferase: 111940162.
Paragloboside => III3Fuc-nLc4Cer. GDP-L-fucose + Paragloboside <=> GDP + III3Fuc-nLc4Cer (R06025, EC 2.4.1.152, 2.4.1.-). Catalysed by 4-galactosyl-N-acetylglucosaminide 3-alpha-L-fucosyltransferase: FUT9; galactoside alpha-1,3-fucosyltransferase 4: FUT4.
Paragloboside => Sialyl-3-paragloboside. CMP-N-acetylneuraminate + Paragloboside <=> CMP + Sialyl-3-paragloboside (R06026, EC 2.4.3.6). Catalysed by N-acetyllactosaminide alpha-2,3-sialyltransferase (sialyltransferase 10): ST3GAL6.
Sialyl-3-paragloboside => 3',8'-LD1. CMP-N-acetylneuraminate + Sialyl-3-paragloboside <=> CMP + 3',8'-LD1 (R06032, EC 2.4.3.8). Catalysed by alpha-N-acetylneuraminate alpha-2,8-sialyltransferase (sialyltransferase 8A): ST8SIA1 (111923319).
Sialyl-3-paragloboside => IV3NeuAc,III3Fuc-nLc4Cer. GDP-L-fucose + Sialyl-3-paragloboside <=> GDP + IV3NeuAc,III3Fuc-nLc4Cer (R06075, EC 2.4.1.-). Catalysed by galactoside alpha-1,3-fucosyltransferase 4: FUT4; galactoside alpha-1,3-fucosyltransferase 7: FUT7 (111936889).
Paragloboside => IV4Gala-nLc4-Cer. UDP-D-galactose + Paragloboside <=> UDP + IV4Gala-nLc4-Cer (R11375, EC 2.4.1.228). Catalysed by lactosylceramide 4-alpha-galactosyltransferase: 111929644, 111929661.
Paragloboside => PX2. UDP-N-acetyl-D-galactosamine + Paragloboside <=> UDP + PX2 (R11378, EC 2.4.1.79). Catalysed by galactosylgalactosylglucosylceramide beta-D-acetylgalactosaminyltransferase: B3GALNT1 (111933293).
Type IIIH glycolipid => Type IIIA glycolipid. UDP-N-acetyl-D-galactosamine + Type IIIH glycolipid <=> UDP + Type IIIA glycolipid (R06197, EC 2.4.1.40). Catalysed by histo-blood group ABO system transferase: 111940162.
nLc8Cer => (Gal)4 (Glc)1 (GlcNAc)3 (LFuc)1 (Cer)1. GDP-L-fucose + nLc8Cer <=> GDP + G00084 (R06039, EC 2.4.1.152, 2.4.1.-). Catalysed by 4-galactosyl-N-acetylglucosaminide 3-alpha-L-fucosyltransferase: FUT9; galactoside alpha-1,3-fucosyltransferase 4: FUT4.
(Gal)4 (Glc)1 (GlcNAc)3 (LFuc)1 (Cer)1 => (Gal)4 (Glc)1 (GlcNAc)3 (LFuc)2 (Cer)1. GDP-L-fucose + G00084 <=> GDP + G00085 (R06222, EC 2.4.1.152, 2.4.1.-). Catalysed by 4-galactosyl-N-acetylglucosaminide 3-alpha-L-fucosyltransferase: FUT9; galactoside alpha-1,3-fucosyltransferase 4: FUT4.
(Gal)4 (Glc)1 (GlcNAc)3 (LFuc)2 (Cer)1 => (Gal)4 (Glc)1 (GlcNAc)3 (LFuc)3 (Cer)1. GDP-L-fucose + G00085 <=> GDP + G00086 (R06224, EC 2.4.1.152, 2.4.1.-). Catalysed by 4-galactosyl-N-acetylglucosaminide 3-alpha-L-fucosyltransferase: FUT9; galactoside alpha-1,3-fucosyltransferase 4: FUT4.
(Gal)4 (GalNAc)1 (Glc)1 (GlcNAc)2 (LFuc)2 (Cer)1 => Type IIIAb. UDP-N-acetyl-D-galactosamine + G00074 <=> UDP + Type IIIAb (R06191, EC 2.4.1.40). Catalysed by histo-blood group ABO system transferase: 111940162.

## Modules complete in this genome
Glycosphingolipid biosynthesis, lacto-series, LacCer => Lc4Cer (M00070)
Glycosphingolipid biosynthesis, neolacto-series, LacCer => nLc4Cer (M00071)
